Transport, Inner Membrane in Lonsdalea quercina subsp quercina ATCC 29281 (part 2 of 2)
Subsystem of EMBL GEMs Lonsdalea quercina subsp quercina ATCC 29281, a genome-scale metabolic model of Lonsdalea quercina subsp quercina ATCC 29281. It holds 225 reactions and 158 genes.
The model file names no subsystems; reactions are grouped by the subsystem or pathway that their identifiers have in BiGG, VMH, KEGG or MetaCyc, so a group may be only a fragment of its pathway.

120. Indole transport via proton symport, irreversible (periplasm) (INDOLEt2pp)
   H+ [cytosol] + Indole [cytosol] => H+ [periplasm] + Indole [periplasm]
   Genes: BLU64_RS01810 or (WP_026742847.1 and BLU64_RS00670) or (tolC and WP_026742847.1 and BLU64_RS00670) or (tolC and BLU64_RS00670 and WP_026743102.1)

121. Isethionate transport via ABC system (periplasm) (ISETACabcpp)
   ATP [cytosol] + H2O [cytosol] + Isethionic acid [periplasm] => ADP [cytosol] + H+ [cytosol] + Isethionic acid [cytosol] + Phosphate [cytosol]
   Genes: (WP_026742693.1 and WP_026742695.1 and ssuB) or (WP_026742695.1 and ssuB and WP_026743108.1)

122. KDO(2)-lipid IV A transport via ABC system (periplasm) (K2L4Aabcpp)
   ATP [cytosol] + H2O [cytosol] + KDO(2)-lipid IV(A) [cytosol] => ADP [cytosol] + H+ [cytosol] + Phosphate [cytosol] + KDO(2)-lipid IV(A) [periplasm]
   Genes: WP_026742853.1 or msbA

123. L-alanyl-D-glutamate transport in via proton symport (periplasm) (LALADGLUtpp)
   L-alanine-D-glutamate [periplasm] + H+ [periplasm] => L-alanine-D-glutamate [cytosol] + H+ [cytosol]

124. L-leucine transport via ABC system (periplasm) (LEUabcpp)
   ATP [cytosol] + H2O [cytosol] + L-Leucine [periplasm] => ADP [cytosol] + H+ [cytosol] + L-Leucine [cytosol] + Phosphate [cytosol]
   Genes: (livF and WP_026743625.1 and WP_026743626.1 and livH) or (BLU64_RS11705 and WP_026743962.1 and BLU64_RS11720 and BLU64_RS11710) or (livF and WP_026743625.1 and WP_026743626.1 and livH and WP_026743628.1)

125. L-leucine reversible transport via proton symport (periplasm) (LEUt2rpp)
   H+ [periplasm] + L-Leucine [periplasm] <=> H+ [cytosol] + L-Leucine [cytosol]
   Genes: brnQ

126. Lipoate transport via proton symport (periplasm) (LIPOt2pp)
   H+ [periplasm] + Lipoate [periplasm] => H+ [cytosol] + Lipoate [cytosol]

127. L-lactate reversible transport via proton symport (periplasm) (L_LACt2rpp)
   H+ [periplasm] + L-Lactate [periplasm] <=> H+ [cytosol] + L-Lactate [cytosol]
   Genes: BLU64_RS14300

128. D-Malate transport via proton symport (2 H) (periplasm) (MALDt2_2pp)
   2 H+ [periplasm] + D-Malate [periplasm] => 2 H+ [cytosol] + D-Malate [cytosol]
   Genes: BLU64_RS13560

129. Malate transport via proton symport (2 H) (periplasm) (MALt2_2pp)
   2 H+ [periplasm] + L-Malate [periplasm] => 2 H+ [cytosol] + L-Malate [cytosol]
   Genes: BLU64_RS13560

130. Malate transport via proton symport (3 H) (periplasm) (MALt2_3pp)
   3 H+ [periplasm] + L-Malate [periplasm] => 3 H+ [cytosol] + L-Malate [cytosol]
   Genes: BLU64_RS05570

131. Maltose transport via PEP:Pyr PTS (periplasm) (MALTptspp)
   Phosphoenolpyruvate [cytosol] + Maltose [periplasm] => Maltose 6'-phosphate [cytosol] + Pyruvate [cytosol]
   Genes: (crr and ptsH) or (crr and ptsI and ptsH and BLU64_RS04590)

132. D-mannose transport via PEP:Pyr PTS (periplasm) (MANptspp)
   Phosphoenolpyruvate [cytosol] + D-Mannose [periplasm] => D-Mannose 6-phosphate [cytosol] + Pyruvate [cytosol]
   Genes: (ptsH and BLU64_RS03355 and WP_026742406.1 and manX) or (ptsI and ptsH and BLU64_RS03355 and WP_026742406.1 and manX)

133. Melibiose transport in via antiport (periplasm) (MELIBt3ipp)
   Melibiose [cytosol] + H+ [periplasm] => H+ [cytosol] + Melibiose [periplasm]
   Genes: WP_026743403.1

134. Methanol reversible transport via diffusion (periplasm) (MEOHtrpp)
   Methanol [periplasm] <=> Methanol [cytosol]
   Genes: none (spontaneous)

135. L-methionine transport via ABC system (periplasm) (METabcpp)
   ATP [cytosol] + H2O [cytosol] + L-Methionine [periplasm] => ADP [cytosol] + H+ [cytosol] + L-Methionine [cytosol] + Phosphate [cytosol]
   Genes: (BLU64_RS06905 and metN) or (BLU64_RS06910 and BLU64_RS06905 and metN) or (BLU64_RS11705 and WP_026743962.1 and BLU64_RS11720 and BLU64_RS11710)

136. Mannitol transport via PEP:Pyr PTS (periplasm) (MNLptspp)
   Phosphoenolpyruvate [cytosol] + D-Mannitol [periplasm] => D-Mannitol 1-phosphate [cytosol] + Pyruvate [cytosol]
   Genes: (ptsH and WP_026744152.1) or (ptsI and ptsH and WP_026744152.1)

137. Manganese (Mn+2) transport in via proton symport (periplasm) (MNt2pp)
   H+ [periplasm] + Mn2+ [periplasm] => H+ [cytosol] + Mn2+ [cytosol]
   Genes: BLU64_RS10990

138. Methanesulfonate transport via ABC system (periplasm) (MSO3abcpp)
   ATP [cytosol] + H2O [cytosol] + Methanesulfonate [periplasm] => ADP [cytosol] + H+ [cytosol] + Methanesulfonate [cytosol] + Phosphate [cytosol]
   Genes: (WP_026742693.1 and WP_026742695.1 and ssuB) or (WP_026742695.1 and ssuB and WP_026743108.1)

139. Nicotinic acid uptake (periplasm) (NACtpp)
   Nicotinate [periplasm] => Nicotinate [cytosol]

140. NMN permease (periplasm) (NMNPtpp)
   NMN [periplasm] => NMN [cytosol]
   Genes: pnuC

141. Oxaloacetate transport via proton symport 2 H  periplasm (OAAt2_2pp)
   2 H+ [periplasm] + Oxaloacetate [periplasm] => 2 H+ [cytosol] + Oxaloacetate [cytosol]
   Genes: BLU64_RS13560

142. Ornithine transport via ABC system (periplasm) (ORNabcpp), EC 3.6.3.21
   ATP [cytosol] + H2O [cytosol] + Ornithine [periplasm] => ADP [cytosol] + H+ [cytosol] + Ornithine [cytosol] + Phosphate [cytosol]
   Genes: (BLU64_RS06195 and BLU64_RS06190 and WP_099049258.1) or (BLU64_RS00525 and WP_026743074.1 and argT and WP_036153336.1) or (BLU64_RS00525 and argT and BLU64_RS06195 and WP_036153336.1) or (BLU64_RS00525 and BLU64_RS06195 and BLU64_RS10210 and WP_036153336.1)

143. Orotate transport via proton symport (2 H) (periplasm) (OROTt2_2pp)
   2 H+ [periplasm] + Orotate [periplasm] => 2 H+ [cytosol] + Orotate [cytosol]
   Genes: BLU64_RS13560

144. Phosphatidate transport via ABC system (n-C12:0, periplasm) (PA120abcpp)
   ATP [cytosol] + H2O [cytosol] + 1,2-didodecanoyl-sn-glycerol 3-phosphate [cytosol] => ADP [cytosol] + H+ [cytosol] + Phosphate [cytosol] + 1,2-didodecanoyl-sn-glycerol 3-phosphate [periplasm]
   Genes: WP_026742853.1 or msbA

145. Phosphatidate transport via ABC system (n-C14:0, periplasm) (PA140abcpp)
   ATP [cytosol] + H2O [cytosol] + 1,2-ditetradecanoyl-sn-glycerol 3-phosphate [cytosol] => ADP [cytosol] + H+ [cytosol] + Phosphate [cytosol] + 1,2-ditetradecanoyl-sn-glycerol 3-phosphate [periplasm]
   Genes: WP_026742853.1 or msbA

146. Phosphatidate transport via ABC system (n-C14:1, periplasm) (PA141abcpp)
   ATP [cytosol] + H2O [cytosol] + 1,2-ditetradec-7-enoyl-sn-glycerol 3-phosphate [cytosol] => ADP [cytosol] + H+ [cytosol] + Phosphate [cytosol] + 1,2-ditetradec-7-enoyl-sn-glycerol 3-phosphate [periplasm]
   Genes: WP_026742853.1 or msbA

147. Phosphatidate transport via ABC system (n-C16:0, periplasm) (PA160abcpp)
   ATP [cytosol] + H2O [cytosol] + 1,2-dihexadecanoyl-sn-glycerol 3-phosphate [cytosol] => ADP [cytosol] + H+ [cytosol] + Phosphate [cytosol] + 1,2-dihexadecanoyl-sn-glycerol 3-phosphate [periplasm]
   Genes: WP_026742853.1 or msbA

148. Phosphatidate transport via ABC system (n-C16:1, periplasm) (PA161abcpp)
   ATP [cytosol] + H2O [cytosol] + 1,2-dihexadec-9-enoyl-sn-glycerol 3-phosphate [cytosol] => ADP [cytosol] + H+ [cytosol] + Phosphate [cytosol] + 1,2-dihexadec-9-enoyl-sn-glycerol 3-phosphate [periplasm]
   Genes: WP_026742853.1 or msbA

149. Phosphatidate transport via ABC system (n-C18:0, periplasm) (PA180abcpp)
   ATP [cytosol] + H2O [cytosol] + 1,2-dioctadecanoyl-sn-glycerol 3-phosphate [cytosol] => ADP [cytosol] + H+ [cytosol] + Phosphate [cytosol] + 1,2-dioctadecanoyl-sn-glycerol 3-phosphate [periplasm]
   Genes: WP_026742853.1 or msbA

150. Phosphatidate transport via ABC system (n-C18:1, periplasm) (PA181abcpp)
   ATP [cytosol] + H2O [cytosol] + 1,2-dioctadec-11-enoyl-sn-glycerol 3-phosphate [cytosol] => ADP [cytosol] + H+ [cytosol] + Phosphate [cytosol] + 1,2-dioctadec-11-enoyl-sn-glycerol 3-phosphate [periplasm]
   Genes: WP_026742853.1 or msbA

151. Phenylacetic acid transport via sodium symport MSF (PACt3)
   Sodium [periplasm] + Phenylacetic acid [periplasm] <=> Sodium [cytosol] + Phenylacetic acid [cytosol]

152. Phosphatidylethanolamine transport via ABC system (n-C12:0, periplasm) (PE120abcpp)
   ATP [cytosol] + H2O [cytosol] + Phosphatidylethanolamine (didodecanoyl, n-C12:0) [cytosol] => ADP [cytosol] + H+ [cytosol] + Phosphate [cytosol] + Phosphatidylethanolamine (didodecanoyl, n-C12:0) [periplasm]
   Genes: WP_026742853.1 or msbA

153. Phosphatidylethanolamine transport via ABC system (n-C14:0, periplasm) (PE140abcpp)
   ATP [cytosol] + H2O [cytosol] + Phosphatidylethanolamine (ditetradecanoyl, n-C14:0) [cytosol] => ADP [cytosol] + H+ [cytosol] + Phosphate [cytosol] + Phosphatidylethanolamine (ditetradecanoyl, n-C14:0) [periplasm]
   Genes: WP_026742853.1 or msbA

154. Phosphatidylethanolamine transport via ABC system (n-C14:1, periplasm) (PE141abcpp)
   ATP [cytosol] + H2O [cytosol] + Phosphatidylethanolamine (ditetradec-7-enoyl, n-C14:1) [cytosol] => ADP [cytosol] + H+ [cytosol] + Phosphate [cytosol] + Phosphatidylethanolamine (ditetradec-7-enoyl, n-C14:1) [periplasm]
   Genes: WP_026742853.1 or msbA

155. Phosphatidylethanolamine transport via ABC system (n-C16:0, periplasm) (PE160abcpp)
   ATP [cytosol] + H2O [cytosol] + Phosphatidylethanolamine (dihexadecanoyl, n-C16:0) [cytosol] => ADP [cytosol] + H+ [cytosol] + Phosphate [cytosol] + Phosphatidylethanolamine (dihexadecanoyl, n-C16:0) [periplasm]
   Genes: WP_026742853.1 or msbA

156. Phosphatidylethanolamine transport via ABC system (n-C16:1, periplasm) (PE161abcpp)
   ATP [cytosol] + H2O [cytosol] + Phosphatidylethanolamine (dihexadec-9enoyl, n-C16:1) [cytosol] => ADP [cytosol] + H+ [cytosol] + Phosphate [cytosol] + Phosphatidylethanolamine (dihexadec-9enoyl, n-C16:1) [periplasm]
   Genes: WP_026742853.1 or msbA

157. Phosphatidylethanolamine transport via ABC system (n-C18:0, periplasm) (PE180abcpp)
   ATP [cytosol] + H2O [cytosol] + Phosphatidylethanolamine (dioctadecanoyl, n-C18:0) [cytosol] => ADP [cytosol] + H+ [cytosol] + Phosphate [cytosol] + Phosphatidylethanolamine (dioctadecanoyl, n-C18:0) [periplasm]
   Genes: WP_026742853.1 or msbA

158. Phosphatidylethanolamine transport via ABC system (n-C18:1, periplasm) (PE181abcpp)
   ATP [cytosol] + H2O [cytosol] + Phosphatidylethanolamine (dioctadec-11-enoyl, n-C18:1) [cytosol] => ADP [cytosol] + H+ [cytosol] + Phosphate [cytosol] + Phosphatidylethanolamine (dioctadec-11-enoyl, n-C18:1) [periplasm]
   Genes: WP_026742853.1 or msbA

159. Phosphatidylglycerol transport via ABC system (n-C12:0, periplasm) (PG120abcpp)
   ATP [cytosol] + H2O [cytosol] + Phosphatidylglycerol (didodecanoyl, n-C12:0) [cytosol] => ADP [cytosol] + H+ [cytosol] + Phosphate [cytosol] + Phosphatidylglycerol (didodecanoyl, n-C12:0) [periplasm]
   Genes: WP_026742853.1 or msbA

160. Phosphatidylglycerol transport via ABC system (n-C14:0, periplasm) (PG140abcpp)
   ATP [cytosol] + H2O [cytosol] + Phosphatidylglycerol (ditetradecanoyl, n-C14:0) [cytosol] => ADP [cytosol] + H+ [cytosol] + Phosphate [cytosol] + Phosphatidylglycerol (ditetradecanoyl, n-C14:0) [periplasm]
   Genes: WP_026742853.1 or msbA

161. Phosphatidylglycerol transport via ABC system (n-C14:1, periplasm) (PG141abcpp)
   ATP [cytosol] + H2O [cytosol] + Phosphatidylglycerol (ditetradec-7-enoyl, n-C14:1) [cytosol] => ADP [cytosol] + H+ [cytosol] + Phosphate [cytosol] + Phosphatidylglycerol (ditetradec-7-enoyl, n-C14:1) [periplasm]
   Genes: WP_026742853.1 or msbA

162. Phosphatidylglycerol transport via ABC system (n-C16:0, periplasm) (PG160abcpp)
   ATP [cytosol] + H2O [cytosol] + Phosphatidylglycerol (dihexadecanoyl, n-C16:0) [cytosol] => ADP [cytosol] + H+ [cytosol] + Phosphate [cytosol] + Phosphatidylglycerol (dihexadecanoyl, n-C16:0) [periplasm]
   Genes: WP_026742853.1 or msbA

163. Phosphatidylglycerol transport via ABC system (n-C16:1, periplasm) (PG161abcpp)
   ATP [cytosol] + H2O [cytosol] + Phosphatidylglycerol (dihexadec-9-enoyl, n-C16:1) [cytosol] => ADP [cytosol] + H+ [cytosol] + Phosphate [cytosol] + Phosphatidylglycerol (dihexadec-9-enoyl, n-C16:1) [periplasm]
   Genes: WP_026742853.1 or msbA

164. Phosphatidylglycerol transport via ABC system (n-C18:0, periplasm) (PG180abcpp)
   ATP [cytosol] + H2O [cytosol] + Phosphatidylglycerol (dioctadecanoyl, n-C18:0) [cytosol] => ADP [cytosol] + H+ [cytosol] + Phosphate [cytosol] + Phosphatidylglycerol (dioctadecanoyl, n-C18:0) [periplasm]
   Genes: WP_026742853.1 or msbA

165. Phosphatidylglycerol transport via ABC system (n-C18:1, periplasm) (PG181abcpp)
   ATP [cytosol] + H2O [cytosol] + Phosphatidylglycerol (dioctadec-11-enoyl, n-C18:1) [cytosol] => ADP [cytosol] + H+ [cytosol] + Phosphate [cytosol] + Phosphatidylglycerol (dioctadec-11-enoyl, n-C18:1) [periplasm]
   Genes: WP_026742853.1 or msbA

166. Phosphatidylglycerophosphate transport via ABC system (n-C12:0, periplasm) (PGP120abcpp)
   ATP [cytosol] + H2O [cytosol] + Phosphatidylglycerophosphate (didodecanoyl, n-C12:0) [cytosol] => ADP [cytosol] + H+ [cytosol] + Phosphate [cytosol] + Phosphatidylglycerophosphate (didodecanoyl, n-C12:0) [periplasm]
   Genes: WP_026742853.1 or msbA

167. Phosphatidylglycerophosphate transport via ABC system (n-C14:0, periplasm) (PGP140abcpp)
   ATP [cytosol] + H2O [cytosol] + Phosphatidylglycerophosphate (ditetradecanoyl, n-C14:0) [cytosol] => ADP [cytosol] + H+ [cytosol] + Phosphate [cytosol] + Phosphatidylglycerophosphate (ditetradecanoyl, n-C14:0) [periplasm]
   Genes: WP_026742853.1 or msbA

168. Phosphatidylglycerophosphate transport via ABC system (n-C14:1, periplasm) (PGP141abcpp)
   ATP [cytosol] + H2O [cytosol] + Phosphatidylglycerophosphate (ditetradec-7-enoyl, n-C14:1) [cytosol] => ADP [cytosol] + H+ [cytosol] + Phosphate [cytosol] + Phosphatidylglycerophosphate (ditetradec-7-enoyl, n-C14:1) [periplasm]
   Genes: WP_026742853.1 or msbA

169. Phosphatidylglycerophosphate transport via ABC system (n-C16:0, periplasm) (PGP160abcpp)
   ATP [cytosol] + H2O [cytosol] + Phosphatidylglycerophosphate (dihexadecanoyl, n-C16:0) [cytosol] => ADP [cytosol] + H+ [cytosol] + Phosphate [cytosol] + Phosphatidylglycerophosphate (dihexadecanoyl, n-C16:0) [periplasm]
   Genes: WP_026742853.1 or msbA

170. Phosphatidylglycerophosphate transport via ABC system (n-C16:1, periplasm) (PGP161abcpp)
   ATP [cytosol] + H2O [cytosol] + Phosphatidylglycerophosphate (dihexadec-9-enoyl, n-C16:1) [cytosol] => ADP [cytosol] + H+ [cytosol] + Phosphate [cytosol] + Phosphatidylglycerophosphate (dihexadec-9-enoyl, n-C16:1) [periplasm]
   Genes: WP_026742853.1 or msbA

171. Phosphatidylglycerophosphate transport via ABC system (n-C18:0, periplasm) (PGP180abcpp)
   ATP [cytosol] + H2O [cytosol] + Phosphatidylglycerophosphate (dioctadecanoyl, n-C18:0) [cytosol] => ADP [cytosol] + H+ [cytosol] + Phosphate [cytosol] + Phosphatidylglycerophosphate (dioctadecanoyl, n-C18:0) [periplasm]
   Genes: WP_026742853.1 or msbA

172. Phosphatidylglycerophosphate transport via ABC system (n-C18:1, periplasm) (PGP181abcpp)
   ATP [cytosol] + H2O [cytosol] + Phosphatidylglycerophosphate (dioctadec-11-enoyl, n-C18:1) [cytosol] => ADP [cytosol] + H+ [cytosol] + Phosphate [cytosol] + Phosphatidylglycerophosphate (dioctadec-11-enoyl, n-C18:1) [periplasm]
   Genes: WP_026742853.1 or msbA

173. L-phenylalanine reversible transport via proton symport (periplasm) (PHEt2rpp)
   H+ [periplasm] + L-Phenylalanine [periplasm] <=> H+ [cytosol] + L-Phenylalanine [cytosol]
   Genes: BLU64_RS07515

174. Pantothenate sodium symporter (periplasm) (PNTOt4pp)
   Sodium [periplasm] + (R)-Pantothenate [periplasm] => Sodium [cytosol] + (R)-Pantothenate [cytosol]
   Genes: WP_026743972.1

175. Propanal transport via channel (periplasm) (PPALtpp)
   Propanal [cytosol] <=> Propanal [periplasm]

176. Na+/Propionate symporter (periplasm) (PPAt4pp)
   Sodium [periplasm] + Propionate (n-C3:0) [periplasm] => Sodium [cytosol] + Propionate (n-C3:0) [cytosol]

177. 3-phenylpropionate transport via proton symport, reversible (periplasm) (PPPNt2rpp)
   H+ [periplasm] + Phenylpropanoate [periplasm] <=> H+ [cytosol] + Phenylpropanoate [cytosol]
   Genes: BLU64_RS15590

178. L-proline transport via ABC system (periplasm) (PROabcpp)
   ATP [cytosol] + H2O [cytosol] + L-Proline [periplasm] => ADP [cytosol] + H+ [cytosol] + Phosphate [cytosol] + L-Proline [cytosol]
   Genes: (proV and WP_026743277.1 and WP_026743278.1) or (BLU64_RS11705 and WP_026743962.1 and BLU64_RS11720 and BLU64_RS11710)

179. L-proline reversible transport via proton symport (periplasm) (PROt2rpp)
   H+ [periplasm] + L-Proline [periplasm] <=> H+ [cytosol] + L-Proline [cytosol]
   Genes: proP or proY or WP_051625435.1

180. L-Prolinylglycine (Pro-Gly) transport via ABC system (periplasm) (PROGLYabcpp)
   ATP [cytosol] + H2O [cytosol] + L-Prolinylglycine [periplasm] => ADP [cytosol] + H+ [cytosol] + Phosphate [cytosol] + L-Prolinylglycine [cytosol]
   Genes: dppF and WP_026743652.1 and dppC and dppB and WP_026743655.1

181. Putrescine transport via ABC system (periplasm) (PTRCabcpp), EC 3.6.3.31
   ATP [cytosol] + H2O [cytosol] + Putrescine [periplasm] => ADP [cytosol] + H+ [cytosol] + Phosphate [cytosol] + Putrescine [cytosol]
   Genes: BLU64_RS04345 or (ydcS and BLU64_RS05435 and BLU64_RS05425 and WP_036152270.1) or (ydcS and BLU64_RS05425 and BLU64_RS12920 and WP_036152270.1) or (BLU64_RS04315 and BLU64_RS04320 and WP_026742572.1 and WP_026742903.1) or (potF and potG and WP_026743430.1 and potI)

182. Putrescine transport in via proton symport (PTRCt2pp)
   H+ [periplasm] + Putrescine [periplasm] => H+ [cytosol] + Putrescine [cytosol]
   Genes: BLU64_RS08360

183. Pyridoxamine import (PYDAMtpp)
   Pyridoxamine [periplasm] => Pyridoxamine [cytosol]

184. D-ribose transport via ABC system (periplasm) (RIBabcpp), EC 3.6.3.17
   ATP [cytosol] + H2O [cytosol] + D-Ribose [periplasm] => ADP [cytosol] + H+ [cytosol] + Phosphate [cytosol] + D-Ribose [cytosol]
   Genes: BLU64_RS08785 or (rbsB and rbsC and rbsA and rbsD)

185. Salmochelin S4 transport via ABC system periplasm (SALCHS4abcpp)
   ATP [cytosol] + H2O [cytosol] + Salmochelin-S4 [cytosol] => ADP [cytosol] + H+ [cytosol] + Phosphate [cytosol] + Salmochelin-S4 [periplasm]

186. L-serine reversible transport via proton symport (periplasm) (SERt2rpp)
   H+ [periplasm] + L-Serine [periplasm] <=> H+ [cytosol] + L-Serine [cytosol]
   Genes: BLU64_RS06700

187. Shikimate transport in via proton symport (periplasm) (SKMt2pp)
   H+ [periplasm] + Shikimate [periplasm] => H+ [cytosol] + Shikimate [cytosol]
   Genes: WP_026742129.1

188. Spermidine transport via ABC system (periplasm) (SPMDabcpp), EC 3.6.3.31
   ATP [cytosol] + H2O [cytosol] + Spermidine [periplasm] => ADP [cytosol] + H+ [cytosol] + Phosphate [cytosol] + Spermidine [cytosol]
   Genes: (ydcS and BLU64_RS05435 and BLU64_RS05425 and WP_036152270.1) or (ydcS and BLU64_RS05425 and BLU64_RS12920 and WP_036152270.1) or (BLU64_RS04315 and BLU64_RS04320 and WP_026742572.1 and WP_026742903.1)

189. Sucrose transport via PEP:Pyr  (periplasm) (SUCptspp)
   Phosphoenolpyruvate [cytosol] + Sucrose [periplasm] => Pyruvate [cytosol] + Sucrose 6-phosphate [cytosol]
   Genes: WP_026744067.1

190. Sulfoacetate transport via ABC system (periplasm) (SULFACabcpp)
   ATP [cytosol] + H2O [cytosol] + Sulfoacetate [periplasm] => ADP [cytosol] + H+ [cytosol] + Phosphate [cytosol] + Sulfoacetate [cytosol]
   Genes: WP_026742693.1 and WP_026742695.1 and ssuB

191. D-tartrate transport via proton symport (3 H) (periplasm) (TARTt2_3pp)
   3 H+ [periplasm] + D-tartrate [periplasm] => 3 H+ [cytosol] + D-tartrate [cytosol]
   Genes: BLU64_RS05570

192. Taurine transport via ABC system (periplasm) (TAURabcpp), EC 3.6.3.36
   ATP [cytosol] + H2O [cytosol] + Taurine [periplasm] => ADP [cytosol] + H+ [cytosol] + Phosphate [cytosol] + Taurine [cytosol]
   Genes: WP_026742695.1 and ssuB and WP_026743108.1

193. Thiamine transport via ABC system (periplasm) (THMabcpp)
   ATP [cytosol] + H2O [cytosol] + Thiamin [periplasm] => ADP [cytosol] + H+ [cytosol] + Phosphate [cytosol] + Thiamin [cytosol]
   Genes: thiQ and WP_026741687.1 and thiB

194. Thymidine transport in via proton symport (periplasm) (THMDt2pp)
   H+ [periplasm] + Thymidine [periplasm] <=> H+ [cytosol] + Thymidine [cytosol]
   Genes: BLU64_RS06820

195. Thymine transport out via proton antiport (periplasm) (THYMt3pp)
   Thymine [cytosol] + H+ [periplasm] => H+ [cytosol] + Thymine [periplasm]

196. L-tryptophan reversible transport via proton symport (periplasm) (TRPt2rpp)
   H+ [periplasm] + L-Tryptophan [periplasm] <=> H+ [cytosol] + L-Tryptophan [cytosol]
   Genes: BLU64_RS07515

197. L-tyrosine reversible transport via proton symport (periplasm) (TYRt2rpp)
   H+ [periplasm] + L-Tyrosine [periplasm] <=> H+ [cytosol] + L-Tyrosine [cytosol]
   Genes: BLU64_RS07515

198. UHBZ1t LPAREN pp RPAREN (UHBZ1t_pp)
   H+ [periplasm] + 4-Hydroxybenzoate [periplasm] <=> 4-Hydroxybenzoate [cytosol] + H+ [cytosol]
   Genes: BLU64_RS03100

199. Uracil transport in via proton symport (periplasm) (URAt2pp)
   H+ [periplasm] + Uracil [periplasm] => H+ [cytosol] + Uracil [cytosol]
   Genes: uraA

200. Urea transport via facilitate diffusion (periplasm) (UREAtpp)
   Urea [periplasm] <=> Urea [cytosol]
   Genes: BLU64_RS13800

201. Uridine transport in via proton symport (periplasm) (URIt2pp)
   H+ [periplasm] + Uridine [periplasm] <=> H+ [cytosol] + Uridine [cytosol]
   Genes: BLU64_RS06820

202. L-valine transport via ABC system (periplasm) (VALabcpp)
   ATP [cytosol] + H2O [cytosol] + L-Valine [periplasm] => ADP [cytosol] + H+ [cytosol] + Phosphate [cytosol] + L-Valine [cytosol]
   Genes: (BLU64_RS11705 and WP_026743962.1 and BLU64_RS11720 and BLU64_RS11710) or (livF and WP_026743625.1 and WP_026743626.1 and livH and WP_026743628.1)

203. L-valine reversible transport via proton symport (periplasm) (VALt2rpp)
   H+ [periplasm] + L-Valine [periplasm] <=> H+ [cytosol] + L-Valine [cytosol]
   Genes: brnQ

204. Xanthine transport in via proton symport (periplasm) (XANt2pp)
   H+ [periplasm] + Xanthine [periplasm] => H+ [cytosol] + Xanthine [cytosol]
   Genes: BLU64_RS13375

205. L-arabinose transport via proton symport (periplasm) (ARBt2rpp)
   L-Arabinose [periplasm] + H+ [periplasm] <=> L-Arabinose [cytosol] + H+ [cytosol]
   Genes: WP_026742225.1

206. L-arabinose transport via proton antiport (periplasm) (ARBt3ipp)
   L-Arabinose [cytosol] + H+ [periplasm] => H+ [cytosol] + L-Arabinose [periplasm]
   Genes: WP_026743403.1

207. L-arginine transport via ABC system (periplasm) (ARGabcpp), EC 3.6.3.21
   ATP [cytosol] + H2O [cytosol] + L-Arginine [periplasm] => ADP [cytosol] + L-Arginine [cytosol] + H+ [cytosol] + Phosphate [cytosol]
   Genes: (BLU64_RS15360 and WP_051625510.1) or (BLU64_RS06195 and BLU64_RS06190 and WP_099049258.1) or (BLU64_RS00525 and WP_026743074.1 and argT and WP_036153336.1) or (BLU64_RS00525 and argT and BLU64_RS06195 and WP_036153336.1) or (BLU64_RS00525 and BLU64_RS06195 and BLU64_RS10210 and WP_036153336.1) or (artM and artQ and artJ and WP_036153259.1) or (BLU64_RS11705 and WP_026743962.1 and BLU64_RS11720 and BLU64_RS11710) or (artJ and artM and artQ and artJ and WP_036153259.1)

208. L-arginine transport out via proton antiport (cytoplasm to periplasm) (ARGt3pp)
   L-Arginine [cytosol] + H+ [periplasm] => H+ [cytosol] + L-Arginine [periplasm]
   Genes: BLU64_RS06650

209. L-cysteine export via ABC system (cytoplasm to periplasm) (CYSabc2pp), EC 3.6.3.21
   ATP [cytosol] + L-Cysteine [cytosol] + H2O [cytosol] => ADP [cytosol] + H+ [cytosol] + Phosphate [cytosol] + L-Cysteine [periplasm]
   Genes: cydD and cydC

210. L-cysteine uptake via ABC system (periplasm) (CYSabcpp), EC 3.6.3.21
   ATP [cytosol] + H2O [cytosol] + L-Cysteine [periplasm] => ADP [cytosol] + L-Cysteine [cytosol] + H+ [cytosol] + Phosphate [cytosol]
   Genes: BLU64_RS01565 and BLU64_RS15360 and WP_051625510.1

211. L-cysteine export via facilitated transport (CYStpp)
   L-Cysteine [cytosol] => L-Cysteine [periplasm]
   Genes: BLU64_RS14925

212. D-arabinose transport via proton symport (periplasm) (DARBt2rpp)
   H+ [periplasm] + D Arabinose [periplasm] => H+ [cytosol] + D Arabinose [cytosol]
   Genes: WP_026742225.1 or WP_026744086.1

213. D-arabinose transport via proton antiport (periplasm) (DARBt3ipp)
   H+ [periplasm] + D Arabinose [cytosol] => H+ [cytosol] + D Arabinose [periplasm]
   Genes: WP_026741698.1 or WP_026743403.1

214. Formate transport via proton symport (uptake only, periplasm) (FORt2pp)
   Formate [periplasm] + H+ [periplasm] => Formate [cytosol] + H+ [cytosol]
   Genes: focA

215. Formate transport via diffusion (cytoplasm to periplasm) (FORtppi)
   Formate [cytosol] => Formate [periplasm]
   Genes: focA

216. Oxalate:Formate antiporter (periplasm) (OXFOt4pp)
   Formate [cytosol] + Oxalate [periplasm] <=> Oxalate [cytosol] + Formate [periplasm]
   Genes: WP_026743382.1

217. Glutathione export via ABC system (cytoplasm to periplasm) (GTHRDabc2pp)
   ATP [cytosol] + Reduced glutathione [cytosol] + H2O [cytosol] => ADP [cytosol] + H+ [cytosol] + Phosphate [cytosol] + Reduced glutathione [periplasm]
   Genes: BLU64_RS01870 or (cydD and cydC)

218. Reduced glutathione via ABC system (periplasm) (GTHRDabcpp)
   ATP [cytosol] + H2O [cytosol] + Reduced glutathione [periplasm] => ADP [cytosol] + Reduced glutathione [cytosol] + H+ [cytosol] + Phosphate [cytosol]
   Genes: WP_026743320.1 and WP_026743321.1 and gsiC and gsiD

219. Lactose transport via proton aniport (periplasm) (LCTSt3ipp)
   Lactose [cytosol] + H+ [periplasm] => H+ [cytosol] + Lactose [periplasm]
   Genes: BLU64_RS08835 or WP_026743403.1

220. Lactose transport via proton symport (periplasm) (LCTStpp)
   H+ [periplasm] + Lactose [periplasm] <=> H+ [cytosol] + Lactose [cytosol]

221. L-lysine transport via ABC system (periplasm) (LYSabcpp), EC 3.6.3.21
   ATP [cytosol] + H2O [cytosol] + L-Lysine [periplasm] => ADP [cytosol] + H+ [cytosol] + L-Lysine [cytosol] + Phosphate [cytosol]
   Genes: (BLU64_RS15360 and WP_051625510.1) or (BLU64_RS06195 and BLU64_RS06190 and WP_099049258.1) or (BLU64_RS00525 and WP_026743074.1 and argT and WP_036153336.1) or (BLU64_RS00525 and argT and BLU64_RS06195 and WP_036153336.1) or (BLU64_RS00525 and BLU64_RS06195 and BLU64_RS10210 and WP_036153336.1)

222. L-lysine transport out via proton antiport (cytoplasm to periplasm) (LYSt3pp)
   L-Lysine [cytosol] + H+ [periplasm] => H+ [cytosol] + L-Lysine [periplasm]
   Genes: BLU64_RS06650

223. L-lysine transport in via proton symport (periplasm) (LYSt2pp)
   H+ [periplasm] + L-Lysine [periplasm] => H+ [cytosol] + L-Lysine [cytosol]
   Genes: BLU64_RS08800

224. L-threonine transport via ABC system (periplasm) (THRabcpp)
   ATP [cytosol] + H2O [cytosol] + L-Threonine [periplasm] => ADP [cytosol] + H+ [cytosol] + Phosphate [cytosol] + L-Threonine [cytosol]
   Genes: livF and WP_026743625.1 and WP_026743626.1 and livH and WP_026743628.1

225. L-threonine efflux transport via proton antiport (periplasm) (THRt2pp)
   L-Threonine [cytosol] + H+ [periplasm] => H+ [cytosol] + L-Threonine [periplasm]
   Genes: rhtC